Glycogen biosynthesis in Enterococcus italicus DSM 15952

Class: Glycan biosynthesis. Proteins placed by automatic annotation (unreviewed entries).

Member: glucose-1-phosphate adenylyltransferase (EC 2.7.7.27). Genes: glgC (HMPREF9088_0120, E6LCN0)
  alpha-D-glucose 1-phosphate + ATP + H(+) = ADP-alpha-D-glucose + diphosphate [RHEA:12120]
Member: starch synthase (EC 2.4.1.21). Genes: glgA (HMPREF9088_0118, E6LCM8)
  [(1->4)-alpha-D-glucosyl](n) + ADP-alpha-D-glucose = [(1->4)-alpha-D-glucosyl](n+1) + ADP + H(+) [RHEA:18189]
Other members. Genes: glgB (HMPREF9088_0121, E6LCN1)
